Organism: Brachypodium distachyon
Source: MapMan bin assignment (PLAZA 5.0)

Genes assigned to this bin (1):
- LOC100831526 (U3 small nucleolar RNA-associated protein 25)

MapMan bin: Protein biosynthesis > ribosome biogenesis > rRNA biosynthesis > rRNA transcription > rDNA transcriptional regulator (NOF1)
Identifier: 17.1.1.1.2
Parent bin: Protein biosynthesis > ribosome biogenesis > rRNA biosynthesis > rRNA transcription
